Pathway: Inositol phosphate metabolism - Hymenobacter canadensis
KEGG pathway hcw00562
Organism: Hymenobacter canadensis (Prokaryotes > Bacteria > Bacteroidota > Hymenobacter)
Projected from a reference pathway through KEGG orthologs, so not all of it need apply to this organism.
Class: Metabolism > Carbohydrate metabolism

## Reactions
  1D-myo-Inositol 3-phosphate => myo-Inositol. 1D-myo-Inositol 3-phosphate + H2O <=> myo-Inositol + Orthophosphate (R01187, EC 3.1.3.25). Catalysed by myo-inositol-1(or 4)-monophosphatase: O3303_14835.
  Inositol 1-phosphate => myo-Inositol. Inositol 1-phosphate + H2O <=> myo-Inositol + Orthophosphate (R01185, EC 3.1.3.25). Catalysed by myo-inositol-1(or 4)-monophosphatase: O3303_14835.
  Glycerone phosphate => D-Glyceraldehyde 3-phosphate. D-Glyceraldehyde 3-phosphate <=> Glycerone phosphate (R01015, EC 5.3.1.1). Catalysed by triosephosphate isomerase (TIM): tpiA (O3303_12715).
  myo-Inositol 4-phosphate => myo-Inositol. myo-Inositol 4-phosphate + H2O <=> myo-Inositol + Orthophosphate (R01186, EC 3.1.3.25). Catalysed by myo-inositol-1(or 4)-monophosphatase: O3303_14835.
